# Glutathione metabolism - Chlorocebus sabaeus (green monkey)
KEGG pathway csab00480
Organism: Chlorocebus sabaeus (green monkey) (Eukaryotes > Animals > Mammals > Primates)
Projected from a reference pathway through KEGG orthologs, so not all of it need apply to this organism.
Class: Metabolism > Metabolism of other amino acids

Glutathione biosynthesis, glutamate => glutathione (module M00118, complete in this genome):
1) L-Glutamate => gamma-L-Glutamyl-L-cysteine. ATP + L-Glutamate + L-Cysteine <=> ADP + Orthophosphate + gamma-L-Glutamyl-L-cysteine (R00894, EC 6.3.2.2). Catalysed by glutamate---cysteine ligase catalytic subunit: GCLC (103221339); glutamate---cysteine ligase regulatory subunit: GCLM (103224413).
2) gamma-L-Glutamyl-L-cysteine => Glutathione. ATP + gamma-L-Glutamyl-L-cysteine + Glycine <=> ADP + Orthophosphate + Glutathione (R00497, EC 6.3.2.3). Catalysed by glutathione synthase: GSS (103248880).

Further reactions:
gamma-L-Glutamyl-L-cysteine => L-Cysteine + 5-Oxoproline. gamma-L-Glutamyl-L-cysteine <=> 5-Oxoproline + L-Cysteine (R02743, EC 4.3.2.9). Catalysed by gamma-glutamylcyclotransferase: GGCT (103226276).
5-Oxoproline => L-Glutamate. ATP + 5-Oxoproline + 2 H2O <=> ADP + Orthophosphate + L-Glutamate (R00251, EC 3.5.2.9). Catalysed by 5-oxoprolinase (ATP-hydrolysing): OPLAH (103237600).
NADPH + Glutathione disulfide => NADP+ + Glutathione. 2 Glutathione + NADP+ <=> Glutathione disulfide + NADPH + H+ (R00115, EC 1.8.1.7). Catalysed by glutathione reductase (NADPH): GSR (103215584).
Glutathione => Glutathione disulfide. Hydrogen peroxide + 2 Glutathione <=> Glutathione disulfide + 2 H2O (R00274, EC 1.11.1.9). Catalysed by glutathione peroxidase: GPX5 (103221912), GPX6 (103221913), GPX3 (103244806), GPX7 (103224807), GPX1 (103227628), GPX2 (103229177), GPX8 (103221463).
Glutathione => Cys-Gly + L-Glutamate. Glutathione + H2O <=> Cys-Gly + L-Glutamate (R00494, EC 3.4.19.13). Catalysed by gamma-glutamyltranspeptidase / glutathione hydrolase: GGT7 (103248836), GGT6 (103242188); gamma-glutamyltranspeptidase / glutathione hydrolase / leukotriene-C4 hydrolase: 103223055, GGT1 (103223058), GGT5 (103223059), 103247573.
Cys-Gly => Glycine + L-Cysteine. Cys-Gly + H2O <=> L-Cysteine + Glycine (R00899, EC 3.4.11.1, 3.4.11.2). Catalysed by aminopeptidase N: ANPEP (103231162); cytosol aminopeptidase: LAP3 (103246309).
Glutathione + L-Amino acid => (5-L-Glutamyl)-L-amino acid + Cys-Gly. Glutathione + L-Amino acid <=> Cys-Gly + (5-L-Glutamyl)-L-amino acid (R01262, EC 2.3.2.2). Catalysed by gamma-glutamyltranspeptidase / glutathione hydrolase: GGT7, GGT6; gamma-glutamyltranspeptidase / glutathione hydrolase / leukotriene-C4 hydrolase: 103223055, GGT1, GGT5, 103247573.
(5-L-Glutamyl)-L-amino acid <=> 5-Oxoproline + L-Amino acid (R03749, EC 4.3.2.9). Catalysed by gamma-glutamylcyclotransferase: GGCT.
Glutathione => Glutathione disulfide. Insulin + 2 Glutathione <=> Reduced insulin + Glutathione disulfide (R02824, EC 1.8.4.2). Catalysed by protein-disulfide reductase (glutathione): TXNDC12 (103224818).
Glutathione => Glutathione disulfide. Lipid hydroperoxide + 2 Glutathione <=> Lipid + Glutathione disulfide + 2 H2O (R03167, EC 1.11.1.12). Catalysed by phospholipid-hydroperoxide glutathione peroxidase: GPX4 (103233593).
RX + Glutathione => R-S-Glutathione. RX + Glutathione <=> Halide + R-S-Glutathione (R03522, EC 2.5.1.18). Catalysed by glutathione S-transferase: MGST3 (103230681), GSTO1 (103216471), GSTO2 (103216472), 103223039, 103223040, GSTM3 (103224272), GSTM4 (103224273), 103224274, GSTM1 (103224275), GSTM5 (103224277), MGST2 (103236284), GSTA4 (103221351), 103221352, 103221353, 103221354, GSTA5 (103221355), GSTA3 (103221358), MGST1 (103218702), 103239194, 103223038, 103223041; prostaglandin-H2 D-isomerase / glutathione transferase: HPGDS (103235987), synthase; glutathione S-transferase kappa 1: GSTK1 (103227127); glutathione S-transferase P: GSTP1 (103216679); glutathione transferase: LANCL1 (103217761).
R-S-Glutathione => R-S-Cysteinylglycine + L-Glutamate. R-S-Glutathione + H2O <=> R-S-Cysteinylglycine + L-Glutamate (R03916, EC 2.3.2.2). Catalysed by gamma-glutamyltranspeptidase / glutathione hydrolase: GGT7, GGT6; gamma-glutamyltranspeptidase / glutathione hydrolase / leukotriene-C4 hydrolase: 103223055, GGT1, GGT5, 103247573.
R-S-Cysteinylglycine => S-Substituted L-cysteine + Glycine. R-S-Cysteinylglycine + H2O <=> S-Substituted L-cysteine + Glycine (R04951, EC 3.4.11.1, 3.4.11.2). Catalysed by aminopeptidase N: ANPEP; cytosol aminopeptidase: LAP3.
S-Substituted L-cysteine + Acetyl-CoA => S-Substituted N-acetyl-L-cysteine. Acetyl-CoA + S-Substituted L-cysteine <=> CoA + S-Substituted N-acetyl-L-cysteine (R04950, EC 2.3.1.80). Catalysed by N-acetyltransferase 8: NAT8 (103220050).
Glutathione => Glutathione disulfide. Protein dithiol + Glutathione disulfide <=> Protein disulfide + 2 Glutathione (R03915, EC 1.8.4.2). Catalysed by protein-disulfide reductase (glutathione): TXNDC12.
Glutathione <=> Cys-Gly + 5-Oxoproline (R11861, EC 4.3.2.7). Catalysed by glutathione-specific gamma-glutamylcyclotransferase: CHAC1 (103245806), CHAC2 (103220269).
Glutathione => Glutathione disulfide. 2 Glutathione + ROOH <=> Glutathione disulfide + H2O + ROH (R12578, EC 1.11.1.27). Catalysed by peroxiredoxin 6: PRDX6 (103230573).
Spermidine => Spermine. S-Adenosylmethioninamine + Spermidine <=> 5'-Methylthioadenosine + Spermine (R02869, EC 2.5.1.22). Catalysed by spermine synthase: SMS (103231701).
Tryparedoxin => Tryparedoxin disulfide. 2'-Deoxyribonucleoside diphosphate + Tryparedoxin disulfide + H2O <=> Ribonucleoside diphosphate + Tryparedoxin (R08363, EC 1.17.4.1). Catalysed by ribonucleoside-diphosphate reductase subunit M1: RRM1 (103247970); ribonucleoside-diphosphate reductase subunit M2: RRM2 (103220834), RRM2B (103237238).
Trypanothione => Trypanothione disulfide. 2'-Deoxyribonucleoside diphosphate + Trypanothione disulfide + H2O <=> Ribonucleoside diphosphate + Trypanothione (R08364, EC 1.17.4.1). Catalysed by ribonucleoside-diphosphate reductase subunit M1: RRM1; ribonucleoside-diphosphate reductase subunit M2: RRM2, RRM2B.
NADP+ => NADPH. Isocitrate + NADP+ <=> 2-Oxoglutarate + CO2 + NADPH + H+ (R00267, EC 1.1.1.42). Catalysed by isocitrate dehydrogenase: IDH2 (103231165), IDH1 (103217738).
NADP+ => NADPH. 6-Phospho-D-gluconate + NADP+ <=> D-Ribulose 5-phosphate + CO2 + NADPH + H+ (R01528, EC 1.1.1.44). Catalysed by 6-phosphogluconate dehydrogenase: PGD (103225982).
NADP+ => NADPH. beta-D-Glucose 6-phosphate + NADP+ <=> D-Glucono-1,5-lactone 6-phosphate + NADPH + H+ (R02736, EC 1.1.1.363, 1.1.1.49). Catalysed by glucose-6-phosphate 1-dehydrogenase: G6PD (103232833).
L-Ornithine => Putrescine. L-Ornithine <=> Putrescine + CO2 (R00670, EC 4.1.1.17). Catalysed by ornithine decarboxylase: ODC1 (103220822).
Putrescine => Spermidine. S-Adenosylmethioninamine + Putrescine <=> 5'-Methylthioadenosine + Spermidine (R01920, EC 2.5.1.16). Catalysed by spermidine synthase: SRM (103225616).
Cadaverine => Aminopropylcadaverine. S-Adenosylmethioninamine + Cadaverine <=> 5'-Methylthioadenosine + Aminopropylcadaverine (R08359, EC 2.5.1.16). Catalysed by spermidine synthase: SRM.

Compounds on the reference map, across all species:
NADPH; NADP+; Acetyl-CoA; L-Glutamate; Glycine; Glutathione; Ascorbate; L-Ornithine; L-Cysteine; Glutathione disulfide; Putrescine; L-Amino acid; Spermidine; gamma-L-Glutamyl-L-cysteine; Spermine; RX; Cys-Gly; Cadaverine; 5-Oxoproline; Trypanothione; R-S-Glutathione; Trypanothione disulfide; Bis-gamma-glutamylcystine; (5-L-Glutamyl)-L-amino acid; Dehydroascorbate; S-Substituted L-cysteine; S-Substituted N-acetyl-L-cysteine; R-S-Cysteinylglycine; Glutathionylspermidine; Glutathionylspermine; Bis(glutathionyl)spermine; Bis(glutathionyl)spermine disulfide; Aminopropylcadaverine; Glutathionylaminopropylcadaverine; Homotrypanothione; Homotrypanothione disulfide; Tryparedoxin; Tryparedoxin disulfide

Modules complete in this genome:
Glutathione biosynthesis, glutamate => glutathione (M00118)

Related pathways:
Arginine biosynthesis; Alanine, aspartate and glutamate metabolism; Cysteine and methionine metabolism; Taurine and hypotaurine metabolism
